Arginine and proline metabolism in Verminephrobacter eiseniae EF01 2
Subsystem of EMBL GEMs Verminephrobacter eiseniae EF01 2, a genome-scale metabolic model of Verminephrobacter eiseniae EF01 2. It holds 36 reactions and 42 genes.
The model file names no subsystems; reactions are grouped by the subsystem or pathway that their identifiers have in BiGG, VMH, KEGG or MetaCyc, so a group may be only a fragment of its pathway.

1. Acetylornithine deacetylase (ACODA), EC 3.5.1.16
   N2-Acetyl-L-ornithine + H2O => Acetate + Ornithine  (cytosol)
   Genes: WP_011808078.1 or WP_011808516.1

2. Ornithine carbamoyltransferase (OCBT), EC 2.1.3.3
   Carbamoyl phosphate + Ornithine <=> L-Citrulline + H+ + Phosphate  (cytosol)
   Genes: WP_041949920.1

3. Argininosuccinate synthase (ARGSS), EC 6.3.4.5
   L-Aspartate + ATP + L-Citrulline => AMP + N(omega)-(L-Arginino)succinate + H+ + Diphosphate  (cytosol)
   Genes: WP_011811174.1

4. Argininosuccinate lyase (ARGSL), EC 4.3.2.1
   N(omega)-(L-Arginino)succinate <=> L-Arginine + Fumarate  (cytosol)
   Genes: WP_011809131.1 or WP_011809743.1 or WP_011811174.1

5. Arginine decarboxylase (ARGDC), EC 4.1.1.19
   L-Arginine + H+ => Agmatine + CO2  (cytosol)
   Genes: WP_011811210.1

6. Agmatinase (AGMT), EC 3.5.3.11
   Agmatine + H2O => Putrescine + Urea  (cytosol)
   Genes: WP_011808756.1

7. Putrescine Transaminase (PTRCTA), EC 2.6.1.82
   2-Oxoglutarate + Putrescine => 4-Aminobutanal + L-Glutamate  (cytosol)
   Genes: WP_011808456.1

8. Aminobutyraldehyde dehydrogenase (ABUTD), EC 1.2.1.3
   4-Aminobutanal + H2O + NAD+ => 4-Aminobutanoate + 2 H+ + NADH  (cytosol)
   Genes: WP_011810430.1 or WP_011811026.1

9. 4-aminobutyrate transaminase (ABTA), EC 2.6.1.19
   4-Aminobutanoate + 2-Oxoglutarate => L-Glutamate + Succinic semialdehyde  (cytosol)
   Genes: WP_011809660.1

10. N-acetylglutamate synthase (ACGS), EC 2.3.1.1
   Acetyl-CoA + L-Glutamate => N-Acetyl-L-glutamate + CoA + H+  (cytosol)
   Genes: WP_011808663.1 or WP_041950197.1

11. Acetylglutamate kinase (ACGK), EC 2.7.2.8
   N-Acetyl-L-glutamate + ATP => N-Acetyl-L-glutamyl 5-phosphate + ADP  (cytosol)
   Genes: WP_011809007.1

12. N-acetyl-g-glutamyl-phosphate reductase (AGPR), EC 1.2.1.38
   N-Acetyl-L-glutamate 5-semialdehyde + NADP+ + Phosphate <=> N-Acetyl-L-glutamyl 5-phosphate + H+ + NADPH  (cytosol)
   Genes: WP_011810471.1

13. Acetylornithine transaminase (ACOTA), EC 2.6.1.11
   N2-Acetyl-L-ornithine + 2-Oxoglutarate <=> N-Acetyl-L-glutamate 5-semialdehyde + L-Glutamate  (cytosol)
   Genes: WP_011809660.1

14. N-acetylornithine deacetylase (NACODA)
   N-Acetyl-L-glutamate 5-semialdehyde + H2O => Acetate + L-Glutamate 5-semialdehyde  (cytosol)
   Genes: WP_011808078.1 or WP_011808516.1

15. L-glutamate 5-semialdehyde dehydratase (spontaneous) (G5SADs)
   L-Glutamate 5-semialdehyde => 1-Pyrroline-5-carboxylate + H+ + H2O  (cytosol)
   Genes: none (spontaneous)

16. 1-pyrroline-5-carboxylate dehydrogenase (P5CD), EC 1.5.1.12
   1-Pyrroline-5-carboxylate + 2 H2O + NAD+ => L-Glutamate + H+ + NADH  (cytosol)
   Genes: WP_011812130.1 or WP_011812363.1

17. Glutamate 5-kinase (GLU5K), EC 2.7.2.11
   ATP + L-Glutamate => ADP + L-Glutamate 5-phosphate  (cytosol)
   Genes: WP_011811608.1

18. Glutamate-5-semialdehyde dehydrogenase (G5SD), EC 1.2.1.41
   L-Glutamate 5-phosphate + H+ + NADPH => L-Glutamate 5-semialdehyde + NADP+ + Phosphate  (cytosol)
   Genes: WP_041950541.1

19. 2-keto-4-methylthiobutyrate transamination (UNK3), EC 2.6.1.5, 2.6.1.57
   L-Glutamate + 2-keto-4-methylthiobutyrate => 2-Oxoglutarate + L-Methionine  (cytosol)
   Genes: WP_011810119.1 or WP_011812274.1

20. Ornithine transaminase (ORNTA), EC 2.6.1.13
   2-Oxoglutarate + Ornithine => L-Glutamate + L-Glutamate 5-semialdehyde  (cytosol)
   Genes: WP_011808456.1

21. Pyrroline-5-carboxylate reductase (P5CR), EC 1.5.1.2
   1-Pyrroline-5-carboxylate + 2 H+ + NADPH => NADP+ + L-Proline  (cytosol)
   Genes: WP_011810075.1

22. Proline dehydrogenase (PROD2), EC 1.5.99.8
   FAD + L-Proline => 1-Pyrroline-5-carboxylate + FADH2 + H+  (cytosol)
   Genes: WP_011812130.1

23. Gamma-hydroxybutyrate dehydrogenase (NADH) (GHBDHx), EC 1.1.1.61
   H+ + NADH + Succinic semialdehyde <=> Gamma-hydroxybutyrate + NAD+  (cytosol)
   Genes: WP_041949704.1

24. Succinate-semialdehyde dehydrogenase (NAD) (SSALx), EC 1.2.1.24
   H2O + NAD+ + Succinic semialdehyde => 2 H+ + NADH + Succinate  (cytosol)
   Genes: WP_011807919.1 or WP_011809201.1 or WP_011811733.1 or WP_011812184.1

25. Succinate-semialdehyde dehydrogenase (NADP) (SSALy), EC 1.2.1.79
   H2O + NADP+ + Succinic semialdehyde => 2 H+ + NADPH + Succinate  (cytosol)
   Genes: WP_011807919.1 or WP_011810919.1 or WP_011811221.1 or WP_011811733.1 or WP_011812184.1

26. L Arginine pyruvate transaminase (ARUH), EC 2.6.1.84
   L-Arginine + Pyruvate <=> L-Alanine + 2-Oxoarginine  (cytosol)
   Genes: WP_011810553.1

27. Oxoarginine decarboxylase (OARGDC), EC 4.1.1.75
   H+ + 2-Oxoarginine => CO2 + 4-Guanidinobutanal  (cytosol)
   Genes: WP_011808146.1

28. 4 Guanidinobutanoate (GDBTALDH), EC 1.2.1.54
   H2O + NAD+ + 4-Guanidinobutanal => 2 H+ + NADH + 4 Guanidinobutanoate  (cytosol)
   Genes: WP_011811281.1

29. 4-Guanidinobutanoate amidinohydrolase (GUDBUTNAH), EC 3.5.3.7
   H2O + 4 Guanidinobutanoate => 4-Aminobutanoate + Urea  (cytosol)
   Genes: WP_041949729.1

30. Ornithine cyclodeaminase (ORNCD), EC 4.3.1.12
   Ornithine => Ammonium + L-Proline  (cytosol)
   Genes: WP_011808988.1 or WP_011809904.1 or WP_011811889.1

31. Aminopeptidase (pro-gly) (AMPTASEPG)
   H2O + L-Prolinylglycine => Glycine + L-Proline  (cytosol)
   Genes: WP_011808933.1 or WP_011812588.1

32. Carbamoyl-phosphate synthase (glutamine-hydrolysing) (CBPS), EC 6.3.5.5
   2 ATP + L-Glutamine + H2O + Bicarbonate => 2 ADP + Carbamoyl phosphate + L-Glutamate + 2 H+ + Phosphate  (cytosol)
   Genes: WP_011808931.1 or WP_041950571.1 or (WP_011808931.1 and WP_041950571.1)

33. 5-methylthioribose kinase (MTRK), EC 2.7.1.100
   5-Methylthio-D-ribose + ATP => ADP + H+ + 5-Methylthio-5-deoxy-D-ribose 1-phosphate  (cytosol)
   Genes: WP_083758748.1

34. 5-methylthioribose-1-phosphate isomerase (MTRI), EC 5.3.1.23
   5-Methylthio-5-deoxy-D-ribose 1-phosphate <=> 5-Methylthio-5-deoxy-D-ribulose 1-phosphate  (cytosol)
   Genes: WP_083758748.1

35. 5-Methylthio-5-deoxy-D-ribulose 1-phosphate dehydratase (MDRPD), EC 4.2.1.109
   5-Methylthio-5-deoxy-D-ribulose 1-phosphate => H2O + 2,3-diketo-5-methylthio-1-phosphopentane  (cytosol)

36. 2 3 diketo 5 methylthio 1 phosphopentane degradation reaction (DKMPPD2)
   3 H2O + 2,3-diketo-5-methylthio-1-phosphopentane => Formate + 6 H+ + Phosphate + 2-keto-4-methylthiobutyrate  (cytosol)